MapMan bin: Chromatin organisation > nucleosome remodeling > SWR1 chromatin remodeling complex > component SWC2
Species: Acer truncatum
Database: MapMan bin assignment (PLAZA 5.0)
Identifier: 12.4.4.2
Parent bin: Chromatin organisation > nucleosome remodeling > SWR1 chromatin remodeling complex

Genes assigned to this bin (1):
- Atru.chr12.2063
